Organism: Fonticella tunisiensis. Proteins placed by automatic annotation (unreviewed entries).

Sub-pathway: UDP-N-acetyl-alpha-D-glucosamine from N-acetyl-alpha-D-glucosamine 1-phosphate
Step 1 of 1: UDP-N-acetylglucosamine diphosphorylase (EC 2.7.7.23); glucosamine-1-phosphate N-acetyltransferase (EC 2.3.1.157). Genes: glmU (EDD71_102213, A0A4R7KVB9)
  N-acetyl-alpha-D-glucosamine 1-phosphate + UTP + H(+) = UDP-N-acetyl-alpha-D-glucosamine + diphosphate [RHEA:13509]
  alpha-D-glucosamine 1-phosphate + acetyl-CoA = N-acetyl-alpha-D-glucosamine 1-phosphate + CoA + H(+) [RHEA:13725]

Pathway: UDP-N-acetyl-alpha-D-glucosamine biosynthesis (nucleotide-sugar biosynthesis) in Fonticella tunisiensis.
